Organism: Blastomyces percursus. Proteins placed by automatic annotation (unreviewed entries).

Sub-pathway: L-alpha-aminoadipate from 2-oxoglutarate
Step 1 of 5: homocitrate synthase (EC 2.3.3.14). Genes: ACJ73_04904 (A0A1J9R5H1)
  acetyl-CoA + 2-oxoglutarate + H2O = (2R)-homocitrate + CoA + H(+) [RHEA:12929]
Step 3 of 5: homoaconitate hydratase (EC 4.2.1.36). Genes: ACJ73_01418 (A0A1J9QFD5)
  (2R,3S)-homoisocitrate = cis-homoaconitate + H2O [RHEA:15485]

Sub-pathway: L-lysine from L-alpha-aminoadipate (fungal route)
Step 1 of 3: L-aminoadipate-semialdehyde dehydrogenase (EC 1.2.1.31); L-2-aminoadipate reductase (EC 1.2.1.95). Genes: ACJ73_02858 (A0A1J9R023)
  (S)-2-amino-6-oxohexanoate + NADP(+) + H2O = L-2-aminoadipate + NADPH + 2 H(+) [RHEA:12304]
  (S)-2-amino-6-oxohexanoate + AMP + diphosphate + NADP(+) = L-2-aminoadipate + NADPH + ATP + H(+) [RHEA:46936]
  (S)-2-amino-6-oxohexanoate + NAD(+) + H2O = L-2-aminoadipate + NADH + 2 H(+) [RHEA:12308]
Step 3 of 3: saccharopine dehydrogenase (NAD(+), L-lysine-forming) (EC 1.5.1.7). Genes: ACJ73_04165 (A0A1J9R7K5)
  L-saccharopine + NAD(+) + H2O = L-lysine + 2-oxoglutarate + NADH + H(+) [RHEA:12440]

Pathway: L-lysine biosynthesis via AAA pathway (amino-acid biosynthesis) in Blastomyces percursus.
